L-kynurenine degradation in Actinoplanes missouriensis 431

Class: Amino-acid degradation. Proteins placed by automatic annotation (unreviewed entries).

Sub-pathway: L-alanine and anthranilate from L-kynurenine
Step 1 of 1: kynureninase (EC 3.7.1.3). Genes: kynU (AMIS_65840, I0HFL7)
  3-hydroxy-L-kynurenine + H2O = 3-hydroxyanthranilate + L-alanine + H(+) [RHEA:25143]
  L-kynurenine + H2O = anthranilate + L-alanine + H(+) [RHEA:16813]
